Organism: Zobellella denitrificans F13-1, genome GCF_002407485.1 (Gammaproteobacteria); 1 of 14 orthologous groups of one pathway present.

- ArlK, Pre-archaellin peptidase ArlK/FlaK/PibD, includes N-terminal A24 peptidase domain (COG6082): AN401_RS05875 (WP_096778779.1, 172 aa)
Not found in this genome: ArlA (COG1681), ArlJ (COG1955), ArlH (COG2874), ArlD (COG3351), ArlC (COG3352), ArlF (COG3353), ArlG (COG3354), AbfR1 (COG3355), ArnR (COG4742), ArlX (COG6090), CheF (COG2469), EarA (COG3373), TbsP (COG6084)

Pathway or system: Archaella.
